# Cytoskeleton organisation > microtubular network > microtubule Tubulin heterodimer formation > Augmin gamma-Tubulin Ring Complex recruiting complex > component AUG2

Organism: Elaeis guineensis
Source: MapMan bin assignment (PLAZA 5.0)

Genes assigned to this bin (4):
- p5.00_sc00288_p0006
- p5.00_sc00040_p0016
- p5.00_sc00288_p0007
- p5.00_sc00288_p0005

Identifier: 20.1.2.2.2
Parent bin: Cytoskeleton organisation > microtubular network > microtubule Tubulin heterodimer formation > Augmin gamma-Tubulin Ring Complex recruiting complex
